Heme O biosynthesis in Salipiger bermudensis HTCC2601

Class: Porphyrin-containing compound metabolism. Proteins placed by automatic annotation (unreviewed entries).

Sub-pathway: heme O from protoheme
Step 1 of 1: heme o synthase (EC 2.5.1.141). Genes: ctaB (R2601_17804, Q0FRU6)
  heme b + (2E,6E)-farnesyl diphosphate + H2O = Fe(II)-heme o + diphosphate [RHEA:28070]
